Heme O biosynthesis in Geodermatophilus pulveris

Class: Porphyrin-containing compound metabolism. Proteins placed by automatic annotation (unreviewed entries).

Sub-pathway: heme O from protoheme
Step 1 of 1: heme o synthase (EC 2.5.1.141). Genes: ctaB (SAMN06893096_102572, A0A239CQ49)
  heme b + (2E,6E)-farnesyl diphosphate + H2O = Fe(II)-heme o + diphosphate [RHEA:28070]
